One subsystem of EMBL GEMs Carnobacterium funditum DSM 5970 pf3, a genome-scale metabolic model of Carnobacterium funditum DSM 5970 pf3: 3 reactions and 3 genes.
The model file names no subsystems; reactions are grouped by the subsystem or pathway that their identifiers have in BiGG, VMH, KEGG or MetaCyc, so a group may be only a fragment of its pathway.

1. Malic enzyme (NAD), EC 1.1.1.39
   L-Malate + Nicotinamide adenine dinucleotide → CO2 + Nicotinamide adenine dinucleotide - reduced + Pyruvate  (cytosol)
   Genes: WP_034549742.1

2. Malic enzyme (NADP), EC 1.1.1.40
   L-Malate + Nicotinamide adenine dinucleotide phosphate → CO2 + Nicotinamide adenine dinucleotide phosphate - reduced + Pyruvate  (cytosol)
   Genes: WP_034549742.1

3. Inorganic diphosphatase, EC 3.6.1.1
   H2O + Diphosphate → H+ + 2 Phosphate  (cytosol)
   Genes: WP_034550095.1 or WP_034550818.1

Subsystem: Anaplerotic Reactions